A KEGG organism pathway
Organism: Cellulomonas wangsupingiae (Prokaryotes > Bacteria > Actinomycetota > Cellulomonas)
The steps and any description are KEGG's general ones. This genome's genes are matched to them by orthology.

## Reactions
  Propanoyl-CoA <=> Propenoyl-CoA. Propanoyl-CoA + Oxygen <=> Propenoyl-CoA + Hydrogen peroxide (R12356, EC 1.3.3.6). Catalysed by acyl-CoA oxidase: NP075_15390.
  Propanoyl-CoA => (S)-Methylmalonyl-CoA. ATP + Propanoyl-CoA + HCO3- <=> ADP + Orthophosphate + (S)-Methylmalonyl-CoA (R01859, EC 6.4.1.3). Catalysed by acetyl-CoA/propionyl-CoA/long-chain acyl-CoA carboxylase, biotin carboxylase, biotin carboxyl carrier protein: NP075_05280; propionyl-CoA/long-chain acyl-CoA carboxylase carboxyl transferase subunit: NP075_05310.
  Propanoyl-CoA <=> Propionyladenylate. Propionyladenylate + CoA <=> AMP + Propanoyl-CoA (R00926, EC 6.2.1.1). Catalysed by acetyl-CoA synthetase: acs (NP075_06970), acs (NP075_14590).
  Propionyladenylate <=> Propanoate. ATP + Propanoate <=> Diphosphate + Propionyladenylate (R01354, EC 6.2.1.1). Catalysed by acetyl-CoA synthetase: acs.
  Propanoate <=> Propanoyl-CoA. ATP + Propanoate + CoA <=> ADP + Orthophosphate + Propanoyl-CoA (R00920, EC 6.2.1.13). Catalysed by acetate---CoA ligase (ADP-forming): NP075_01925.
  Propanoyl phosphate <=> Propanoyl-CoA. Propanoyl-CoA + Orthophosphate <=> Propanoyl phosphate + CoA (R00921, EC 2.3.1.8). Catalysed by phosphate acetyltransferase: pta (NP075_13420).
  2-Oxobutanoate <=> Propanoyl-CoA. 2-Oxobutanoate + CoA <=> Propanoyl-CoA + Formate (R06987, EC 2.3.1.54). Catalysed by formate C-acetyltransferase: pflB (NP075_08915).
  Thiamin diphosphate + 2-Oxobutanoate => 2-(alpha-Hydroxypropyl)thiamine diphosphate. 2-Oxobutanoate + Thiamin diphosphate <=> 2-(alpha-Hydroxypropyl)thiamine diphosphate + CO2 (R10996, EC 1.2.4.4). Catalysed by 2-oxoisovalerate dehydrogenase E1 component subunit alpha: pdhA (NP075_17805); 2-oxoisovalerate dehydrogenase E1 component subunit beta: NP075_17800.
  2-(alpha-Hydroxypropyl)thiamine diphosphate + Enzyme N6-(lipoyl)lysine <=> Enzyme N6-(S-propyldihydrolipoyl)lysine + Thiamin diphosphate (R10997, EC 1.2.4.4). Catalysed by 2-oxoisovalerate dehydrogenase E1 component subunit alpha: pdhA; 2-oxoisovalerate dehydrogenase E1 component subunit beta: NP075_17800.
  Enzyme N6-(S-propyldihydrolipoyl)lysine => Enzyme N6-(dihydrolipoyl)lysine + Propanoyl-CoA. Propanoyl-CoA + Enzyme N6-(dihydrolipoyl)lysine <=> CoA + Enzyme N6-(S-propyldihydrolipoyl)lysine (R10998, EC 2.3.1.168). Catalysed by 2-oxoisovalerate dehydrogenase E2 component (dihydrolipoyl transacylase): NP075_17795.
  Enzyme N6-(dihydrolipoyl)lysine => Enzyme N6-(lipoyl)lysine. Enzyme N6-(dihydrolipoyl)lysine + NAD+ <=> Enzyme N6-(lipoyl)lysine + NADH + H+ (R07618, EC 1.8.1.4). Catalysed by dihydrolipoyl dehydrogenase: lpdA (NP075_11070).
  Propanoate <=> Propanoyl phosphate. ATP + Propanoate <=> ADP + Propanoyl phosphate (R01353, EC 2.7.2.1). Catalysed by acetate kinase: NP075_13425.
  Acetyl-CoA => Malonyl-CoA. ATP + Acetyl-CoA + HCO3- <=> ADP + Orthophosphate + Malonyl-CoA (R00742, EC 6.4.1.2). Catalysed by acetyl-CoA/propionyl-CoA/long-chain acyl-CoA carboxylase, biotin carboxylase, biotin carboxyl carrier protein: NP075_05280.
  Succinate <=> Succinyl-CoA. ATP + Succinate + CoA <=> ADP + Orthophosphate + Succinyl-CoA (R00405, EC 6.2.1.5). Catalysed by succinyl-CoA synthetase alpha subunit: sucD (NP075_13215); succinyl-CoA synthetase beta subunit: sucC (NP075_13220).
  2-Hydroxybutanoic acid <=> 2-Oxobutanoate. 2-Hydroxybutanoic acid + NAD+ <=> 2-Oxobutanoate + NADH + H+ (R01000, EC 1.1.1.27). Catalysed by L-lactate dehydrogenase: NP075_08000.

The pathway described above: Propanoate metabolism - Cellulomonas wangsupingiae
KEGG pathway cwn00640
Class: Metabolism > Carbohydrate metabolism
